A KEGG organism pathway
Organism: Comamonas resistens (Prokaryotes > Bacteria > Betaproteobacteria > Comamonas)
Derived from the reference map by orthology, which does not show that the pathway is active here.

Genes:
- recJ (QMY55_04640): single-stranded-DNA-specific exonuclease RecJ [K07462; EC 3.1.-.-]
- QMY55_12715: single-stranded DNA-binding protein [K03111]
- QMY55_22050: single-stranded DNA-binding protein [K03111]
- ssb (QMY55_24325): single-stranded DNA-binding protein [K03111]
- recO (QMY55_05405): DNA repair protein RecO [K03584]
- recR (QMY55_15515): recombination mediator RecR [K06187]
- recA (QMY55_24425): recombinase RecA [K03553]
- polA (QMY55_05085): DNA polymerase I [K02335; EC 2.7.7.7]
- ruvA (QMY55_21260): Holliday junction branch migration protein RuvA [K03550]
- ruvB (QMY55_21245): Holliday junction branch migration DNA helicase RuvB [K03551; EC 5.6.2.4]
- ruvC (QMY55_20245): crossover junction endodeoxyribonuclease RuvC [K01159; EC 3.1.21.10]
- recG (QMY55_21945): ATP-dependent DNA helicase RecG [K03655; EC 5.6.2.4]
- recB (QMY55_01755): exodeoxyribonuclease V subunit beta [K03582; EC 3.1.11.5]
- recC (QMY55_01750): exodeoxyribonuclease V subunit gamma [K03583; EC 3.1.11.5]
- recD (QMY55_01760): exodeoxyribonuclease V subunit alpha [K03581; EC 3.1.11.5]
- dnaE (QMY55_13215): DNA polymerase III subunit alpha [K02337; EC 2.7.7.7]
- dnaN (QMY55_00010): DNA polymerase III subunit beta [K02338; EC 2.7.7.7]
- dnaX (QMY55_15525): DNA polymerase III subunit gamma/tau [K02343; EC 2.7.7.7]
- holA (QMY55_23355): DNA polymerase III subunit delta [K02340; EC 2.7.7.7]
- QMY55_08265: DNA polymerase III subunit [K02341; EC 2.7.7.7]
- QMY55_00355: 3'-5' exonuclease [K02342; EC 2.7.7.7]
- QMY55_02820: 3'-5' exonuclease [K02342; EC 2.7.7.7]
- dnaQ (QMY55_10975): DNA polymerase III subunit epsilon [K02342; EC 2.7.7.7]
- QMY55_10695: DNA polymerase III subunit chi [K02339; EC 2.7.7.7]
- priA (QMY55_01985): primosomal protein N' [K04066; EC 5.6.2.4]
- priB (QMY55_05580): primosomal replication protein N [K02686]

The pathway described above: Homologous recombination - Comamonas resistens
KEGG pathway crj03440
Class: Genetic Information Processing > Replication and repair

Homologous recombination (HR) is essential for the accurate repair of DNA double-strand breaks (DSBs), potentially lethal lesions. HR takes place in the late S-G2 phase of the cell cycle and involves the generation of a single-stranded region of DNA, followed by strand invasion, formation of a Holliday junction, DNA synthesis using the intact strand as a template, branch migration and resolution. It is investigated that RecA/Rad51 family proteins play a central role. The breast cancer susceptibility protein Brca2 and the RecQ helicase BLM (Bloom syndrome mutated) are tumor suppressors that maintain genome integrity, at least in part, through HR.
